Thiamine metabolism in Bacteroides togonis (metagenomic species pangenome msp_0187)
Subsystem of Gut microbiome atlas model msp_0187, a genome-scale metabolic model of Bacteroides togonis (metagenomic species pangenome msp_0187). It holds 12 reactions.
The model file names no subsystems; reactions are grouped by the subsystem or pathway that their identifiers have in BiGG, VMH, KEGG or MetaCyc, so a group may be only a fragment of its pathway.

1. ATP:4-amino-5-hydroxymethyl-2-methylpyrimidine 5-phosphotransferase (rxn02484), EC 2.7.1.49
   ATP + Toxopyrimidine => ADP + 4-Amino-5-phosphomethyl-2-methylpyrimidine  (cytosol)

2. ATP:4-amino-2-methyl-5-phosphomethylpyrimidine phosphotransferase (rxn03108), EC 2.7.4.7
   ATP + 4-Amino-5-phosphomethyl-2-methylpyrimidine <=> ADP + 4-Amino-2-methyl-5-diphosphomethylpyrimidine  (cytosol)

3. 2-Methyl-4-amino-5-hydroxymethylpyrimidine-diphosphate:4-methyl-5- (rxn02305), EC 2.5.1.3
   H+ + 4-Methyl-5--2-phosphoethyl-thiazole + 4-Amino-2-methyl-5-diphosphomethylpyrimidine <=> PPi + Thiamine phosphate  (cytosol)

4. ATP:thiamin-phosphate phosphotransferase (rxn00438), EC 2.7.4.16
   ATP + Thiamine phosphate <=> ADP + TPP  (cytosol)

5. Thiamin diphosphate phosphohydrolase (rxn00436), EC 3.6.1.15
   H2O + TPP => Phosphate + H+ + Thiamine phosphate  (cytosol)

6. thiamin phosphatase, extracellular (rxn01539), EC 3.1.3.-, 3.1.3.2
   H2O + Thiamine phosphate => Phosphate + H+ + Thiamin  (cytosol)

7. ATP:thiamin pyrophosphotransferase (rxn00440), EC 2.7.6.2
   ATP + Thiamin => AMP + TPP  (cytosol)

8. ATP:thiamin pyrophosphotransferase (rxn00437), EC 2.7.4.15, 2.7.6.2
   ATP + TPP <=> ADP + Thiamin triphosphate  (cytosol)

9. ATP:thiamine phosphotransferase (rxn01538), EC 2.7.1.89
   ATP + Thiamin => ADP + Thiamine phosphate  (cytosol)

10. ATP:4-methyl-5-(2-hydroxyethyl)-thiazole 2-phosphotransferase (rxn03075), EC 2.7.1.50
   ATP + 4-Methyl-5--2-hydroxyethyl-thiazole => ADP + 4-Methyl-5--2-phosphoethyl-thiazole  (cytosol)

11. 1-Deoxy-D-xylulose-5-phosphate pyruvate-lyase (carboxylating) (rxn03909), EC 2.2.1.7
   Pyruvate + H+ + Glyceraldehyde3-phosphate => CO2 + 1-deoxy-D-xylulose5-phosphate  (cytosol)

12. L-cysteine:[ThiI] sulfurtransferase (rxn07292), EC 2.8.1.7
   L-Cysteine + C15811 <=> L-Alanine + C15812  (cytosol)